Organism: Mycobacterium fragae. Proteins placed by automatic annotation (unreviewed entries).

Member: 2-phospho-L-lactate transferase (EC 2.7.8.28). Genes: fbiA (AWC06_11965, A0A1X1UZ36)
  enolpyruvoyl-2-diphospho-5'-guanosine + 7,8-didemethyl-8-hydroxy-5-deazariboflavin = dehydro coenzyme F420-0 + GMP + H(+) [RHEA:27510]
Member: phosphoenolpyruvate guanylyltransferase (EC 2.7.7.105). Genes: fbiD (AWC06_13445, A0A1X1UX09)
  phosphoenolpyruvate + GTP + H(+) = enolpyruvoyl-2-diphospho-5'-guanosine + diphosphate [RHEA:30519]
Member: coenzyme F420-0:L-glutamate ligase (EC 6.3.2.31); coenzyme F420-1:gamma-L-glutamate ligase (EC 6.3.2.34); dehydro coenzyme F420 reductase (EC 1.3.8.17). Genes: fbiB (AWC06_11970, A0A1X1UZ30)
  oxidized coenzyme F420-0 + GTP + L-glutamate = oxidized coenzyme F420-1 + GDP + phosphate + H(+) [RHEA:30555]
  oxidized coenzyme F420-1 + GTP + L-glutamate = oxidized coenzyme F420-2 + GDP + phosphate + H(+) [RHEA:30523]
  oxidized coenzyme F420-0 + FMN + H(+) = dehydro coenzyme F420-0 + FMNH2 [RHEA:60360]
  oxidized coenzyme F420-(gamma-L-Glu)(n) + GTP + L-glutamate = oxidized coenzyme F420-(gamma-L-Glu)(n+1) + GDP + phosphate + H(+) [RHEA:51236]

Pathway: coenzyme F420 biosynthesis (cofactor biosynthesis) in Mycobacterium fragae.
